Organism: Oryza alta
Source: MapMan bin assignment (PLAZA 5.0)

Genes assigned to this bin (2):
- GWHGAZTO047900
- GWHGAZTO094547

MapMan bin: Nucleotide metabolism > purines > GMP biosynthesis > GMP synthetase (GMPS)
Identifier: 6.1.2.3
Parent bin: Nucleotide metabolism > purines > GMP biosynthesis
